Pathway: Bacterial secretion system - Salmonella bongori NCTC 12419
KEGG pathway sbg03070
Organism: Salmonella bongori NCTC 12419 (Prokaryotes > Bacteria > Enterobacteria > Salmonella)
Derived from the reference map by orthology, which does not show that the pathway is active here.
Class: Environmental Information Processing > Membrane transport

Gram-negative bacteria secrete a wide range of proteins whose functions include biogenesis of organelles, such as pilli and flagella, nutrient acquisition, virulence, and efflux of drugs and other toxins. Six distinct secretion systems have been shown to mediate protein export through the inner and outer membranes of Gram-negative bacteria. These pathways are highly conserved throughout the Gram-negative bacterial species. In Gram-positive bacteria, secreted proteins are commonly translocated across the single membrane by the Sec pathway or the two-arginine (Tat) pathway.

Genes:
* tolC (SBG_2779): outer membrane protein TolC precursor [K12340]
* prgI (SBG_2494): pathogenicity 1 island effector protein [K03221]
* invA (SBG_2516): putative secretory protein (associated with virulence) [K03230]
* spaO (SBG_2511): surface presentation of antigens protein (associated with type III secretion and virulence) [K03225]
* secD (SBG_0363): protein-export membrane protein SecD [K03072]
* secF (SBG_0364): protein-export membrane protein SecF [K03074]
* secE (SBG_3626): preprotein translocase SecE subunit [K03073]
* secG (SBG_2921): protein-export membrane protein [K03075]
* secY (SBG_3029): preprotein translocase subunit [K03076]
* yajC (SBG_0362): putative membrane protein [K03210]
* yidC (SBG_3397): putative membrane protein [K03217]
* secA (SBG_0125): preprotein translocase SecA subunit [K03070; EC 7.4.2.8]
* secM (SBG_0124): secretion monitor precursor [K13301]
* ftsY (SBG_3164): cell division protein [K03110]
* secB (SBG_3283): protein-export protein SecB [K03071]
* ffh (SBG_2393): signal recognition particle protein [K03106; EC 3.6.5.4]
* tatA (SBG_3506): sec-independent protein translocase protein [K03116]
* tatB (SBG_3507): sec-independent protein translocase protein [K03117]
* tatC (SBG_3508): sec-independent protein translocase protein [K03118]
* tatE (SBG_0540): sec-independent protein translocase protein TatE [K03425]
* SBG_1246: type VI secretion protein (VgrG) [K11904]
* SBG_2715: putative vgrS protein [K11904]
* SBG_3770: Rhs-family protein [K11904]
* SBG_1240: type VI secretion effector protein (Hcp) [K11903]
* SBG_1234: type VI secretion protein (IcmF) [K11891]
* SBG_1235: type VI secretion protein (DotU) [K11892]
* SBG_1244: type VI secretion protein (ClpV) [K11907]
